A KEGG organism pathway
Organism: Prunus avium (sweet cherry) (Eukaryotes > Plants > Eudicots > Rose family)
The steps and any description are KEGG's general ones. This genome's genes are matched to them by orthology.

Interactions and regulation (reference wiring, genes placed by orthology):
- Key: -> activation, -| inhibition, => induced expression, =| repressed expression, --- binding, -+- dissociation, ..> indirect effect, -/- lost interaction, ... state change.
- Calcium cation -> CPK34 group (CPK34, CRK, CPK29, CPK13, CPK24, 110744461 [CPK], 110748014 [CPK], 110749353 [CPK], 110749631 [CPK], 110752069 [CPK], 110752408 [CPK], 110754715 [CPK], 110754978 [CPK], 110755219 [CPK], 110757879 [CPK], 110762214 [CPK], 110763058 [CPK], 110764797 [CPK], 110765988 [CPK], 110765989 [CPK], 110772747 [CPK], 110773660 [CPK], 110774232 [CPK], 110774365 [CPK]); 110749241 [RBOH]/110753392 [RBOH]
- CPK34 group -> 110749241 [RBOH]/110753392 [RBOH] (phosphorylation)

Genes:
- 110744461: calcium-dependent protein kinase 8-like [K13412; EC 2.7.11.1]
- 110748014: calcium-dependent protein kinase 24-like [K13412; EC 2.7.11.1]
- 110749353: calcium-dependent protein kinase 20-like [K13412; EC 2.7.11.1]
- 110749631: CDPK-related kinase 4-like [K13412; EC 2.7.11.1]
- CPK34 (110750451): calcium-dependent protein kinase 34 [K13412; EC 2.7.11.1]
- 110752069: calcium-dependent protein kinase 10 [K13412; EC 2.7.11.1]
- 110752408: calcium-dependent protein kinase 2-like [K13412; EC 2.7.11.1]
- 110754715: calcium-dependent protein kinase 26 [K13412; EC 2.7.11.1]
- 110754978: calcium-dependent protein kinase 26-like [K13412; EC 2.7.11.1]
- 110755219: calcium-dependent protein kinase 8-like [K13412; EC 2.7.11.1]
- 110757879: calcium-dependent protein kinase 28-like [K13412; EC 2.7.11.1]
- 110762214: calcium-dependent protein kinase 1-like [K13412; EC 2.7.11.1]
- 110763058: calcium-dependent protein kinase 2-like [K13412; EC 2.7.11.1]
- 110764797: calcium-dependent protein kinase SK5-like [K13412; EC 2.7.11.1]
- 110765988: CDPK-related kinase 7-like [K13412; EC 2.7.11.1]
- 110765989: CDPK-related kinase 7-like [K13412; EC 2.7.11.1]
- CRK (110766106): CDPK-related kinase 5 [K13412; EC 2.7.11.1]
- CPK29 (110768115): calcium-dependent protein kinase 29 [K13412; EC 2.7.11.1]
- CPK13 (110770485): calcium-dependent protein kinase 13 [K13412; EC 2.7.11.1]
- CPK24 (110772190): calcium-dependent protein kinase 24 [K13412; EC 2.7.11.1]
- 110772747: calcium-dependent protein kinase 1-like [K13412; EC 2.7.11.1]
- 110773660: CDPK-related kinase 5-like [K13412; EC 2.7.11.1]
- 110774232: calcium-dependent protein kinase 11 [K13412; EC 2.7.11.1]
- 110774365: calcium/calmodulin-dependent serine/threonine-protein kinase-like [K13412; EC 2.7.11.1]
- 110749241: respiratory burst oxidase homolog protein E [K13447; EC 1.6.3.-, 1.11.1.-]
- 110753392: respiratory burst oxidase homolog protein F-like [K13447; EC 1.6.3.-, 1.11.1.-]
- RBOHA (110757782): respiratory burst oxidase homolog protein

This pathway is Plant-pathogen interaction - Prunus avium (sweet cherry).
KEGG pathway pavi04626
Class: Organismal Systems > Environmental adaptation

Plants lack animal-like adaptive immunity mechanisms, and therefore have evolved a specific system with multiple layers against invading pathogens. The primary response includes the perception of pathogens by cell-surface pattern-recognition receptors (PRRs) and is referred to as PAMP-triggered immunity (PTI). Activation of FLS2 and EFR triggers MAPK signaling pathway that activates defense genes for antimictobial compounds. The increase in the cytosolic Ca2+ concentration is also a regulator for production of reactive oxygen species and localized programmed cell death/hypersensitive response. The secondary response is called effector-triggered immunity (ETI). Pathogens can acquire the ability to suppress PTI by directly injecting effector proteins into the plant cell through secretion systems. In addition, pathogens can manipulate plant hormone signaling pathways to evade host immune responses using coronatine toxin. Some plants possess specific intracellular surveillance proteins (R proteins) to monitor the presence of pathogen virulence proteins. This ETI occurs with localized programmed cell death to arrest pathogen growth, resulting in cultivar-specific disease resistance.
